PlantSEED subsystem: Sucrose metabolism

Organism: Citrus clementina. PlantSEED functional roles with their genes and reactions; genes were assigned by protein similarity to curated Arabidopsis enzymes.

UTP--glucose-1-phosphate uridylyltransferase (EC 2.7.7.9)
  genes: Ciclev10011657m, Ciclev10023278m
  UTP + H+ + Glucose-1-phosphate <=> PPi + UDP-glucose
Enolase (EC 4.2.1.11)
  genes: Ciclev10028351m, Ciclev10011726m, Ciclev10004965m, Ciclev10020008m
  2-Phospho-D-glycerate <=> H2O + Phosphoenolpyruvate
Pyruvate kinase (EC 2.7.1.40)
  genes: Ciclev10031093m, Ciclev10004626m, Ciclev10031317m, Ciclev10011472m, Ciclev10004616m, Ciclev10028326m, Ciclev10019453m, Ciclev10019997m, Ciclev10014977m, Ciclev10014963m
  ATP + Pyruvate <=> ADP + Phosphoenolpyruvate + H+
L-lactate dehydrogenase (EC 1.1.1.27)
  genes: Ciclev10020910m
  NAD + L-Lactate <=> NADH + Pyruvate + H+
Pyruvate decarboxylase (EC 4.1.1.1)
  genes: Ciclev10011317m, Ciclev10014703m
  Pyruvate + H+ => CO2 + Acetaldehyde
Alcohol dehydrogenase (EC 1.1.1.1)
  genes: Ciclev10020847m, Ciclev10001618m, Ciclev10025939m, Ciclev10026415m, Ciclev10025755m, Ciclev10025933m, Ciclev10028651m, Ciclev10026185m, Ciclev10001382m, Ciclev10001500m, Ciclev10020607m, Ciclev10001502m
  NAD + Ethanol <=> NADH + H+ + Acetaldehyde
2,3-bisphosphoglycerate-dependent phosphoglycerate mutase (EC 5.4.2.11)
  genes: Ciclev10001708m, Ciclev10027051m
  2-Phospho-D-glycerate <=> 3-Phosphoglycerate
2,3-bisphosphoglycerate-independent phosphoglycerate mutase (EC 5.4.2.12)
  genes: Ciclev10011558m, Ciclev10011402m
  2-Phospho-D-glycerate <=> 3-Phosphoglycerate
Phosphoglycerate kinase (EC 2.7.2.3)
  genes: Ciclev10004891m, Ciclev10005101m
  ATP + 3-Phosphoglycerate <=> ADP + 1,3-Bisphospho-D-glycerate
NAD-dependent glyceraldehyde-3-phosphate dehydrogenase (EC 1.2.1.12)
  genes: Ciclev10005029m, Ciclev10021037m, Ciclev10032014m, Ciclev10015476m, Ciclev10001114m
  NAD + Phosphate + Glyceraldehyde3-phosphate <=> NADH + H+ + 1,3-Bisphospho-D-glycerate
Hexokinase (EC 2.7.1.1)
  genes: Ciclev10014962m, Ciclev10008086m, Ciclev10025452m
  ATP + beta-D-Glucose <=> ADP + H+ + beta-D-Glucose 6-phosphate
  ATP + MANNOSE <=> ADP + H+ + D-mannose-6-phosphate
  ATP + alpha-D-Galactose <=> ADP + H+ + D-Galactose 1-phosphate
  ATP + alpha-D-Glucose <=> ADP + H+ + alpha-D-Glucose 6-phosphate
  ATP + beta-D-Fructose <=> ADP + H+ + beta-D-Fructose 6-phosphate
Glucose-6-phosphate isomerase (EC 5.3.1.9)
  genes: Ciclev10000603m, Ciclev10000722m
  beta-D-Glucose 6-phosphate <=> D-fructose-6-phosphate
  alpha-D-Glucose 6-phosphate <=> beta-D-Fructose 6-phosphate
Fructose-bisphosphate aldolase class I (EC 4.1.2.13)
  genes: Ciclev10028594m, Ciclev10017877m, Ciclev10008762m, Ciclev10012049m
  beta-D-Fructose 1,6-bisphosphate <=> Glycerone-phosphate + Glyceraldehyde3-phosphate
  Sedoheptulose 1,7-bisphosphate <=> Glycerone-phosphate + D-Erythrose4-phosphate
Triosephosphate isomerase (EC 5.3.1.1)
  genes: Ciclev10028924m, Ciclev10032537m, Ciclev10003291m, Ciclev10029115m
  Glyceraldehyde3-phosphate <=> Glycerone-phosphate
Phosphoglucomutase (EC 5.4.2.2)
  genes: Ciclev10014721m, Ciclev10004539m
  Glucose-1-phosphate <=> alpha-D-Glucose 6-phosphate
Sugar-terminal-phosphatase (EC 3.1.3.9/ EC 3.1.3.58)
  genes: Ciclev10032556m, Ciclev10007803m, Ciclev10010169m
  H2O + alpha-D-Glucose 6-phosphate => Phosphate + alpha-D-Glucose
Sucrose-phosphate synthase (EC 2.4.1.14)
  genes: Ciclev10004221m, Ciclev10007312m, Ciclev10007311m, Ciclev10018655m
  UDP-glucose + beta-D-Fructose 6-phosphate <=> UDP + H+ + 6-Phosphosucrose
Sucrose-phosphate phosphatase (EC 3.1.3.24)
  genes: Ciclev10011822m, Ciclev10015425m
  H2O + 6-Phosphosucrose => Phosphate + Sucrose
Sucrose alpha-glucosidase, alkaline/neutral invertase (EC 3.2.1.26)
  genes: Ciclev10004474m, Ciclev10000500m, Ciclev10028002m, Ciclev10030925m, Ciclev10003220m, Ciclev10030393m, Ciclev10023282m
  H2O + Sucrose => alpha-D-Glucose + beta-D-Fructose
Fructokinase (EC 2.7.1.4)
  genes: Ciclev10005308m, Ciclev10023850m, Ciclev10011546m, Ciclev10021105m, Ciclev10020949m, Ciclev10021154m
  ATP + beta-D-Fructose <=> ADP + H+ + beta-D-Fructose 6-phosphate
6-phosphofructokinase (EC 2.7.1.11)
  genes: Ciclev10025337m, Ciclev10015031m, Ciclev10008181m, Ciclev10004702m, Ciclev10007886m, Ciclev10025255m
  ATP + beta-D-Fructose 6-phosphate <=> ADP + H+ + beta-D-Fructose 1,6-bisphosphate
Fructose-1,6-bisphosphatase, type I (EC 3.1.3.11)
  genes: Ciclev10001734m, Ciclev10011855m, Ciclev10028540m
  H2O + beta-D-Fructose 1,6-bisphosphate <=> Phosphate + beta-D-Fructose 6-phosphate
Sucrose synthase (EC 2.4.1.13)
  genes: Ciclev10010343m, Ciclev10007483m, Ciclev10004341m, Ciclev10011062m, Ciclev10018889m
  UDP-glucose + beta-D-Fructose <=> UDP + H+ + Sucrose

Class: Carbohydrates

MetaCyc pathways covered: sucrose degradation II (sucrose synthase); pyruvate fermentation to lactate; glycolysis II (from fructose 6-phosphate); pyruvate fermentation to ethanol II; sucrose degradation III (sucrose invertase); sucrose biosynthesis I (from photosynthesis)